EMBL GEMs Loktanella tamlensis DSM 26879: Nucleotides and nucleic acids
Organism: Loktanella tamlensis DSM 26879
7 reactions and 6 genes.
The model file names no subsystems; reactions are grouped by the subsystem or pathway that their identifiers have in BiGG, VMH, KEGG or MetaCyc, so a group may be only a fragment of its pathway.

1. 3  nucleotidase  3  AMP, EC 3.1.3.6
   H2O + 3'-AMP → Adenosine + Phosphate  (cytosol)
   Genes: WP_090198853.1

2. 3  nucleotidase  3  UMP, EC 3.1.3.6
   H2O + 3'-UMP → Phosphate + Uridine  (cytosol)
   Genes: WP_090198853.1

3. 3  nucleotidase  3  cMP, EC 3.1.3.6
   H2O + 3'-cmp → Cytidine + Phosphate  (cytosol)
   Genes: WP_090198853.1

4. 3  nucleotidase  guanosine 3  phosphate, EC 3.1.3.6
   H2O + 3'-GMP → Guanosine + Phosphate  (cytosol)
   Genes: WP_090198853.1

5. Phosphoribosylformylglycinamidine synthase, EC 6.3.5.3
   ATP + N2-Formyl-N1-(5-phospho-D-ribosyl)glycinamide + L-Glutamine + H2O → ADP + 2-(Formamido)-N1-(5-phospho-D-ribosyl)acetamidine + L-Glutamate + 2 H+ + Phosphate  (cytosol)
   Genes: WP_090197433.1 and WP_090197696.1 and WP_090197699.1

6. Phosphoribosylaminoimidazole synthetase, EC 6.3.3.1
   ATP + 2-(Formamido)-N1-(5-phospho-D-ribosyl)acetamidine → ADP + 5-amino-1-(5-phospho-D-ribosyl)imidazole + H+ + Phosphate  (cytosol)
   Genes: WP_090200407.1

7. Uricase, EC 1.7.3.3
   2 H2O + O2 + Urate → Allantoin + CO2 + Hydrogen peroxide  (cytosol)
   Genes: WP_090200552.1